Fatty Acid Metabolism in Streptococcus plurextorum DSM 22810
Subsystem of EMBL GEMs Streptococcus plurextorum DSM 22810, a genome-scale metabolic model of Streptococcus plurextorum DSM 22810. It holds 3 reactions.
The model file names no subsystems; reactions are grouped by the subsystem or pathway that their identifiers have in BiGG, VMH, KEGG or MetaCyc, so a group may be only a fragment of its pathway.

1. FAO10
   ATP + 9 Coenzyme A + 7 Flavin adenine dinucleotide oxidized + 8 H2O + 8 Nicotinamide adenine dinucleotide + Octadecenoate (n-C18:1) => 9 Acetyl-CoA + AMP + 7 Flavin adenine dinucleotide reduced + 8 H+ + 8 Nicotinamide adenine dinucleotide - reduced + Diphosphate  (cytosol)

2. Fatty acid oxidation (octadecanoate)
   ATP + 9 Coenzyme A + 8 Flavin adenine dinucleotide oxidized + 8 H2O + 8 Nicotinamide adenine dinucleotide + Octadecanoate (n-C18:0) => 9 Acetyl-CoA + AMP + 8 Flavin adenine dinucleotide reduced + 8 H+ + 8 Nicotinamide adenine dinucleotide - reduced + Diphosphate  (cytosol)

3. PLCD
   H2O + Phosphatidyl 1D myo inositol => 1,2-Diacyl-sn-glycerol (dihexadecanoyl, n-C16:0) + H+ + 1D-myo-Inositol 1-phosphate  (cytosol)